One subsystem of EMBL GEMs Salisediminibacterium haloalkalitolerans 10nlg, a genome-scale metabolic model of Salisediminibacterium haloalkalitolerans 10nlg: 3 reactions and 2 genes.
The model file names no subsystems; reactions are grouped by the subsystem or pathway that their identifiers have in BiGG, VMH, KEGG or MetaCyc, so a group may be only a fragment of its pathway.

reaction | equation | compartment | EC | gene rule | PMID
Glycerate kinase | ATP + (R)-Glycerate => 3-Phospho-D-glycerate + ADP + H+ | cytosol | 2.7.1.31 | WP_093074357.1 | -
Glycolate dehydrogenase (NAD) | Glyoxylate + H+ + NADH => Glycolate + NAD+ | cytosol | 1.1.1.79 | WP_093073898.1 | -
Glycolate dehydrogenase (NADP) | Glyoxylate + H+ + NADPH => Glycolate + NADP+ | cytosol | 1.1.1.79 | WP_093073898.1 | -

Genes: WP_093074357.1, WP_093073898.1

Subsystem: Glyoxylate Metabolism